Menaquinone biosynthesis in Wenyingzhuangia marina

Class: Quinol/quinone metabolism. Proteins placed by automatic annotation (unreviewed entries).

Sub-pathway: menaquinol from 1,4-dihydroxy-2-naphthoate
Step 1 of 2: 1,4-dihydroxy-2-naphthoate polyprenyltransferase (EC 2.5.1.74). Genes: menA (SAMN05444281_2537, A0A1M5WPP9)
  an all-trans-polyprenyl diphosphate + 1,4-dihydroxy-2-naphthoate + H(+) = a 2-demethylmenaquinol + CO2 + diphosphate [RHEA:26478]
Step 2 of 2: demethylmenaquinone methyltransferase (EC 2.1.1.163). Genes: menG (SAMN05444281_0171, A0A1M5S8C6)
  a 2-demethylmenaquinol + S-adenosyl-L-methionine = a menaquinol + S-adenosyl-L-homocysteine + H(+) [RHEA:42640]

Not placed at a step:
Member: 2-succinyl-5-enolpyruvyl-6-hydroxy-3-cyclohexene-1-carboxylic-acid synthase (EC 2.2.1.9). Genes: menD (SAMN05444281_0109, A0A1M5S502)
  isochorismate + 2-oxoglutarate + H(+) = 5-enolpyruvoyl-6-hydroxy-2-succinyl-cyclohex-3-ene-1-carboxylate + CO2 [RHEA:25593]
Member: 1,4-dihydroxy-2-naphthoyl-CoA synthase (EC 4.1.3.36). Genes: menB (SAMN05444281_2738, A0A1M5WXJ6)
  2-succinylbenzoyl-CoA + H(+) = 1,4-dihydroxy-2-naphthoyl-CoA + H2O [RHEA:26562]
